Organism: Oryza sativa japonica
Source: OryzaCyc PMN 17 (computationally predicted pathway/genome database)

Reaction steps:
1. L-homoserine + ATP => H+ + O-phospho-L-homoserine + ADP (EC 2.7.1.39)
   enzyme: homoserine kinase, encoded by Os02g0831800
2. L-cysteine + O-phospho-L-homoserine => L-cystathionine + phosphate (EC 2.5.1.160)
   enzyme: plant cystathionine gamma-synthase, encoded by Os10g0399100, Os10g0399200, Os03g0376100, Os10g0399700, Os06g0242600
3. L-cystathionine => 2-aminoprop-2-enoate + L-homocysteine (EC 4.4.1.8)
   no enzyme is linked to this step in the database
4. 2-aminoprop-2-enoate => 2-iminopropanoate (spontaneous)
5. 2-iminopropanoate + H2O => pyruvate + ammonium (EC 3.5.99.10; spontaneous)
   enzyme: 2-iminobutanoate/2-iminopropanoate deaminase, encoded by Os07g0516200
6. 5-methyltetrahydropteroyl tri-L-glutamate + L-homocysteine => tetrahydropteroyl tri-L-glutamate + L-methionine (EC 2.1.1.14)
   enzyme: 5-methyltetrahydropteroyltriglutamate--homocysteine S-methyltransferase, encoded by Os04g0675101, Os01g0680700, Os12g0623900, Os12g0624000
   follows step 3

Genes (11): Os02g0831800, Os10g0399100, Os10g0399200, Os03g0376100, Os10g0399700, Os06g0242600, Os07g0516200, Os04g0675101, Os01g0680700, Os12g0623900, Os12g0624000

The pathway described above is: L-methionine biosynthesis II

Identifier: PWY-702
Pathway class: L-methionine De Novo Biosynthesis
Part of: superpathway of L-lysine, L-threonine and L-methionine biosynthesis II
Linked pathways: L-homoserine -> L-homoserine biosynthesis
References: PMID 3309561, 11309147

Summary:
Supporting evidence for this pathway in Oryza sativa Japonica Group: This pathway is on the list of Ubiquitous Plant Pathways (UPP) that was generated for the COMET project, which includes pathways that are thought to be present in all or most land plants. All UPP pathways are automatically imported into databases regardless of Pathologic predictions. Summary from MetaCyc: General Background L-methionine (Met) is one of the proteinogenic amino acids. In addition to its role in protein biosynthesis, L-methionine is required for a number of important cellular functions, including the initiation of protein synthesis, the methylation of DNA, rRNA and xenobiotics, and the biosynthesis of cysteine, phospholipids and polyamines. In all metzoa L-methionine is an essential amino acid (an indispensable amino acid that cannot be synthesized de novo) and must be supplied in the diet. Some bacteria can synthesize methionine using organic sulfur through transsulfuration of O-succinyl-L-homoserine with L-cysteine to form L-cystathionine. Cystathionine is then cleaved to L-homocysteine, which is methylated to methionine (L-methionine biosynthesis I) [PMID 3309561]. Plants use a modification of this pathway, where O-phospho-L-homoserine, instead of O-succinyl-L-homoserine, is the intermediate converting homoserine to cystathionine (this pathway). Other bacteria, as well as yeast and fungi, can use a different route in which they directly assimilate inorganic sulfur by a sulfhydrylation (see L-methionine biosynthesis III). In that route hydrogen sulfide, the final product of microbial sulfate reduction (see MetaCyc pathway assimilatory sulfate reduction I) reacts with O-acetylated homoserine, with replacement of the acetyl group by sulfide to form L-homocysteine, which is once again methylated to methionine (see L-homocysteine biosynthesis). Most methanogenic archaea utilize yet a different pathway. While these organisms also use hydrogen sulfide as the sulfur source, the other precursor for L-homocysteine production is L-aspartate 4-semialdehyde, produced from L-aspartate (see L-methionine biosynthesis IV). Methylation of L-homocysteine is catalyzed by either a cobalamin-dependent enzyme (EC 2.1.1.13) or a cobalamin-independent enzyme (EC 2.1.1.14), depending upon the species or growth conditions [PMID 9409150, 12948640]. About This Pathway In plants the nitrogen and carbon skeleton of methionine comes from L-homoserine, the sulfur atom from L-cysteine, and the methyl group from folate. Methionine biosynthesis in plants differs from that in microorganisms, as O-phospho-L-homoserine, rather than O-succinyl-L-homoserine, is the intermediate converting L-homoserine to L-cystathionine. Plants also have additional enzymes (EC 2.1.1.10) that can methylate L-homocysteine to L-methionine, using S-methyl-L-methionine and S-adenosyl-L-methionine as the methyl donors. However, those enzymes participate in the S-methyl-L-methionine cycle rather than in in vivo methionine biosynthesis [PMID 11309147].
